Organism: Ananas comosus
Source: MapMan bin assignment (PLAZA 5.0)

Genes assigned to this bin (3):
- LOC109708359 (adenine/guanine permease AZG1-like)
- LOC109722877 (adenine/guanine permease AZG2)
- LOC109723711 (adenine/guanine permease AZG1)

MapMan bin: Solute transport > carrier-mediated transport > APC superfamily > NCS-2 family > purine transporter (AZG)
Identifier: 24.2.3.3.1
Parent bin: Solute transport > carrier-mediated transport > APC superfamily > NCS-2 family
